One subsystem of EMBL GEMs Paracoccus sediminis DSM 26170, a genome-scale metabolic model of Paracoccus sediminis DSM 26170: 10 reactions and 6 genes.
The model file names no subsystems; reactions are grouped by the subsystem or pathway that their identifiers have in BiGG, VMH, KEGG or MetaCyc, so a group may be only a fragment of its pathway.

- L-Arginine + H2O -> Urea + L Ornithine in the cytosol. Arginase (EC 3.5.3.1), encoded by WP_089386265.1.
- Carbamoyl phosphate + L Ornithine <-> L-Citrulline + H+ + Phosphate in the cytosol. Ornithine carbamoyltransferase (EC 2.1.3.3), encoded by WP_089386273.1.
- (R)-2,3-Dihydroxy-3-methylpentanoate -> H2O + R 2 Oxo 3 methylpentanoate in the cytosol. Dihydroxy acid dehydratase  2 3 dihydroxy 3 methylpentanoate, encoded by WP_089388883.1.
- H2O + L-Isoleucine + NAD+ <-> H+ + NADH + Ammonium + R 2 Oxo 3 methylpentanoate in the cytosol. Isoleucine dehydrogenase (EC 1.4.1.20, 1.4.1.9), no gene assigned.
- H2O + N-Formimidoyl-L-glutamate -> L-Glutamate + Formamide in the cytosol. Formimidoylglutamase (EC 3.5.3.8), no gene assigned.
- L-Glutamate + 3-(Imidazol-4-yl)-2-oxopropyl phosphate -> 2-Oxoglutarate + H+ + L-Histidinol phosphate in the cytosol. Histidinol phosphate transaminase (EC 2.6.1.9), encoded by WP_089388552.1.
- Reduced glutathione + H2O <-> Cys-Gly + L-Glutamate in the extracellular space. Gamma glutamyltransferase (EC 3.4.19, 3.4.19.13), encoded by WP_089388391.1.
- O-Succinyl-L-homoserine + Methanethiol -> H+ + L-Methionine + Succinate in the cytosol. O succinylhomoserine lyase  methanethiol (EC 4.2.99.9), no gene assigned.
- Hydrogen peroxide + L-Methionine -> H2O + L methionine R oxide in the cytosol. L methionine R oxide  H2O2, encoded by WP_089388504.1.
- Reduced thioredoxin + L methionine R oxide -> H2O + L-Methionine + Oxidized thioredoxin in the cytosol. L methionine R oxide reductase  trdrd, encoded by WP_089388504.1.

Subsystem: Amino acids and related molecules